Aromatic Acid Breakdown in Roseobacter denitrificans OCh 114
Subsystem of EMBL GEMs Roseobacter denitrificans OCh 114, a genome-scale metabolic model of Roseobacter denitrificans OCh 114. It holds 3 reactions and 4 genes.
The model file names no subsystems; reactions are grouped by the subsystem or pathway that their identifiers have in BiGG, VMH, KEGG or MetaCyc, so a group may be only a fragment of its pathway.

1. HPA permease
   H+ [periplasm] + 3 Hydroxyphenylacetic acid [periplasm] -> H+ [cytosol] + 3 Hydroxyphenylacetic acid [cytosol]
   Genes: WP_011567968.1

2. HPA monooxygenase, EC 1.14.14.9
   H+ + NADH + O2 + 3 Hydroxyphenylacetic acid -> H2O + NAD+ + 3-4-Dihydroxyphenylacetate  (cytosol)
   Genes: WP_011569701.1 and WP_011569703.1

3. Phenylacetic acid transport via outer membrane porin
   Phenylacetic acid [extracellular space] <-> Phenylacetic acid [periplasm]
   Genes: WP_011566575.1